Organism: Dissulfurimicrobium hydrothermale Sh68, genome GCF_022026155.1 (Other_Bacteria); 4 of 11 orthologous groups of one pathway present.

- SsnA, Cytosine deaminase (COG0402; EC 3.5.4.1): LGS26_RS05935 (WP_237887870.1, 432 aa), LGS26_RS06795 (WP_237888139.1, 414 aa)
- PyrR, Uracil phosphoribosyltransferase (COG2065; EC 2.4.2.9): LGS26_RS05925 (WP_237887866.1, 182 aa)
- Udk, Uridine kinase (COG0572; EC 2.7.1.48): LGS26_RS02370 (WP_237889063.1, 308 aa)
- NrdA, Ribonucleotide reductase alpha subunit (COG0209; EC 1.17.4.1): LGS26_RS01585 (WP_237889814.1, 724 aa)
Not found in this genome: Cdd (COG0295), Upp (COG0035), DeoA (COG0213), NrdB (COG0208), Tdk (COG1435), Udp (COG2820), URH1 (COG1957)

Pathway or system: Pyrimidine salvage.
